Organism: Cuniculiplasma divulgatum. Proteins placed by automatic annotation (unreviewed entries).

Sub-pathway: isocitrate from oxaloacetate
Step 1 of 2: citrate synthase (unknown stereospecificity) (EC 2.3.3.16); citrate (Si)-synthase (EC 2.3.3.1). Genes: CPM_0176 (A0A1R4A547), CPM_1891 (A0A1R4A9P8)
  oxaloacetate + acetyl-CoA + H2O = citrate + CoA + H(+) [RHEA:16845]

Sub-pathway: succinate from succinyl-CoA (ligase route)
Step 1 of 1: succinate--CoA ligase (ADP-forming) (EC 6.2.1.5); succinate--CoA ligase (GDP-forming) (EC 6.2.1.4). Genes: sucC (CPM_1358, A0A1N5VES4), sucD (CPM_1357, A0A1N5VFX6)
  succinate + ATP + CoA = succinyl-CoA + ADP + phosphate [RHEA:17661]
  GTP + succinate + CoA = succinyl-CoA + GDP + phosphate [RHEA:22120]

Pathway: tricarboxylic acid cycle (carbohydrate metabolism) in Cuniculiplasma divulgatum.
